One subsystem of 1206722.4 (emmamglass/ProbioticsAndWomensHealth), a genome-scale metabolic model of Nocardia araoensis NBRC 100135: 19 reactions and 31 genes.
The model file names no subsystems; reactions are grouped by the subsystem or pathway that their identifiers have in BiGG, VMH, KEGG or MetaCyc, so a group may be only a fragment of its pathway.
The model names genes by KEGG entries, such as nbr:O3I_018595. These are probably homologs, not this organism's own genes.

- 2 3-Hydroxyanthranilate + 4 O2 -> 2 O2- + Cinnavalininate + 2 H2O2 + 2 H+ in the cytosol. Hydorogen-peroxide:hydrogen-peroxide oxidoreductase (EC 1.11.1.21, 1.11.1.6), encoded by nbr:O3I_018595 or noz:DMB37_22735 or req:REQ_44520 or rsa:RSal33209_0845.
- 3-Hydroxykynurenamine + O2 -> Quinoline-4,8-diol + NH3 + H2O2 in the cytosol. 3-Hydroxykynurenamine:Oxygen Oxidoreductase(Deaminating)(Flavin-Containing) (EC 1.4.3.4), encoded by nod:FOH10_20470 or roa:Pd630_LPD05929 or nfa:NFA_26430 or noz:DMB37_27810.
- 5-Hydroxy-N-formylkynurenine + H2O <-> 5-Hydroxykynurenine + Formate + H+ in the cytosol. Aryl-formylamine amidohydrolase (EC 3.5.1.9), encoded by gms:SOIL9_56990 or smu:SMU_1172c.
- N-Formylkynurenine + H2O <-> L-Kynurenine + Formate + H+ in the cytosol. Arylformamidase (EC 3.5.1.9), encoded by gms:SOIL9_56990 or smu:SMU_1172c.
- Formylanthranilate + H2O <-> Formate + H+ + Anthranilate in the cytosol. N-Formylanthranilate amidohydrolase (EC 3.5.1.9), encoded by gms:SOIL9_56990 or smu:SMU_1172c.
- L-Kynurenine + H2O -> L-Alanine + H+ + Anthranilate in the cytosol. L-Kynurenine hydrolase (EC 3.7.1.3), no gene assigned.
- 5-Hydroxykynurenine + H+ -> CO2 + 5-Hydroxykynurenamine in the cytosol. 5-Hydroxykynurenamine decarboxy-lyase (EC 4.1.1.28), encoded by mag:amb2852.
- 5-Hydroxykynurenamine + O2 -> Quinoline-4,6-diol + NH3 + H2O2 in the cytosol. 5-Hydroxykynurenamine:Oxygen Oxidoreductase(Deaminating)(Flavin-Containing) (EC 1.4.3.4), encoded by nod:FOH10_20470 or roa:Pd630_LPD05929 or nfa:NFA_26430 or noz:DMB37_27810.
- Indole-3-acetamide + H2O -> NH3 + Indoleacetate in the cytosol. Indole Acetamide Hydrolase (EC 3.5.1.4), encoded by nod:FOH10_15260 or noz:DMB37_37920 or noz:DMB37_23165 or noz:DMB37_27875 or sro:Sros_0781 or noz:DMB37_30450 or sct:SCAT_3582 or vei:Veis_0353 or lagg:B0E33_10030.
- H2O + NAD + Indoleacetaldehyde <-> Indoleacetate + NADH + 2 H+ in the cytosol. Indole-3-acetaldehyde:NAD+ oxidoreductase (EC 1.2.1.3), encoded by noz:DMB37_00275 or noz:DMB37_19735 or sfi:SFUL_1909 or noz:DMB37_26655 or sld:T261_0279.
- L-Tryptophan + H+ -> CO2 + Tryptamine in the cytosol. Aromatic-L-amino-acid decarboxylase (EC 4.1.1.105, 4.1.1.28), encoded by mag:amb2852.
- Tryptamine + H2O + O2 -> Indoleacetaldehyde + NH3 + H2O2 in the cytosol. Tryptamine:Oxygen Oxidoreductase(Deaminating) (EC 1.4.3.22, 1.4.3.4, 1.4.3.6), encoded by nod:FOH10_20470 or roa:Pd630_LPD05929 or nfa:NFA_26430 or noz:DMB37_27810.
- 5-Hydroxy-L-tryptophan + H+ -> Serotonin + CO2 in the cytosol. 5-Hydroxy-L-tryptophan decarboxy-lyase (EC 4.1.1.28), encoded by mag:amb2852.
- Serotonin + H2O + O2 -> 5-Hydroxyindoleacetaldehyde + NH3 + H2O2 in the cytosol. Serotonin Oxidase (EC 1.4.3.4), encoded by nod:FOH10_20470 or roa:Pd630_LPD05929 or nfa:NFA_26430 or noz:DMB37_27810.
- H2O + NAD + 5-Hydroxyindoleacetaldehyde <-> 5-Hydroxyindoleacetate + NADH + 2 H+ in the cytosol. 5-Hydroxyindoleacetaldehyde:NAD+ oxidoreductase (EC 1.2.1.3), encoded by noz:DMB37_00275 or noz:DMB37_19735 or sfi:SFUL_1909 or noz:DMB37_26655 or sld:T261_0279.
- 2-Amino-3-carboxymuconate semialdehyde + H+ -> 2-Aminomuconate semialdehyde + CO2 in the cytosol. 2-Amino-3-carboxymuconate semialdehyde carboxy-lyase (EC 4.1.1.45), encoded by hyb:Q5W_16870 or sti:Sthe_0108 or gba:J421_1476.
- o-Aminomuconate + H2O -> 4-Oxalocrotonate + NH3 in the cytosol. 2-Aminomuconate Aminohydrolase (EC 3.5.99.5), encoded by sufl:FIL70_14010.
- O2 + L-Tryptophan -> N-Formylkynurenine in the cytosol. L-tryptophan:oxygen 2,3-oxidoreductase (decyclizing) (EC 1.13.11.11, 1.13.11.52), encoded by srj:SRO_0338.
- NAD + CoA + 2-Oxoadipate <-> NADH + CO2 + Glutaryl-CoA in the cytosol. 2-Oxoadipate Dehydrogenase Complex (EC 1.2.4.2, 1.8.1.4, 2.3.1.61), encoded by bsd:BLASA_3982.

Genes: nbr:O3I_018595, noz:DMB37_22735, req:REQ_44520, rsa:RSal33209_0845, nod:FOH10_20470, roa:Pd630_LPD05929, nfa:NFA_26430, noz:DMB37_27810, noz:DMB37_00275, noz:DMB37_19735, sfi:SFUL_1909, noz:DMB37_26655, sld:T261_0279, gms:SOIL9_56990, smu:SMU_1172c, nod:FOH10_15260, noz:DMB37_37920, noz:DMB37_23165, noz:DMB37_27875, sro:Sros_0781, noz:DMB37_30450, sct:SCAT_3582, vei:Veis_0353, lagg:B0E33_10030, mag:amb2852, hyb:Q5W_16870, sti:Sthe_0108, gba:J421_1476, sufl:FIL70_14010, srj:SRO_0338, bsd:BLASA_3982

Subsystem: Tryptophan metabolism